Organism: Nocardioides aurantiacus. Proteins placed by automatic annotation (unreviewed entries).

Sub-pathway: CoA from (R)-pantothenate
Step 1 of 5: pantothenate kinase (EC 2.7.1.33). Genes: coaX (EDD33_0283, A0A3N2CPM0), coaA (EDD33_0510, A0A3N2CQ77)
  (R)-pantothenate + ATP = (R)-4'-phosphopantothenate + ADP + H(+) [RHEA:16373]
Step 3 of 5: phosphopantothenoylcysteine decarboxylase (EC 4.1.1.36); phosphopantothenate--cysteine ligase (CTP) (EC 6.3.2.5). Genes: coaBC (EDD33_2112, A0A3N2CUV8)
  N-[(R)-4-phosphopantothenoyl]-L-cysteine + H(+) = (R)-4'-phosphopantetheine + CO2 [RHEA:16793]
  (R)-4'-phosphopantothenate + L-cysteine + CTP = N-[(R)-4-phosphopantothenoyl]-L-cysteine + CMP + diphosphate + H(+) [RHEA:19397]
Step 4 of 5: pantetheine-phosphate adenylyltransferase (EC 2.7.7.3). Genes: coaD (EDD33_3060, A0A3N2CXF6)
  (R)-4'-phosphopantetheine + ATP + H(+) = 3'-dephospho-CoA + diphosphate [RHEA:19801]
Step 5 of 5: dephospho-CoA kinase (EC 2.7.1.24). Genes: coaE (EDD33_2266, A0A3N2CV24)
  3'-dephospho-CoA + ATP = ADP + CoA + H(+) [RHEA:18245]

Pathway: coenzyme A biosynthesis (cofactor biosynthesis) in Nocardioides aurantiacus.
